# Phosphotransferase system (PTS) - Pragia fontium
KEGG pathway pfq02060
Organism: Pragia fontium (Prokaryotes > Bacteria > Enterobacteria > Pragia)
Projected from a reference pathway through KEGG orthologs, so not all of it need apply to this organism.
Class: Environmental Information Processing > Membrane transport

The phosphoenolpyruvate (PEP)-dependent phosphotransferase system (PTS) is a major mechanism used by bacteria for uptake of carbohydrates, particularly hexoses, hexitols, and disaccharides, where the source of energy is from PEP. The PTS consists of two general components, enzyme I (EI) and histidine phosphocarrier protein (HPr), and of membrane-bound sugar specific permeases (enzymes II). Each enzyme II (EII) complex consists of one or two hydrophobic integral membrane domains (domains C and D) and two hydrophilic domains (domains A and B). EII complexes may exist as distinct proteins or as a single multidomain protein. The PTS catalyzes the uptake of carbohydrates and their conversion into their respective phosphoesters during transport. There are four successive phosphoryl transfers in the PTS. Initial autophosphorylation of EI, using PEP as a substrate, is followed by transfer of the phosphoryl group from EI to HPr. EIIA catalyzes the self-phosphoryl transfer from HPr after which the phosphoryl group is transferred to histidine or cysteine residues of EIIB. The sugar is transported through the membrane-bound EIIC and is phosphorylated by the appropriate sugar-specific EIIB.

[Interactions and regulation (reference wiring, genes placed by orthology)]
* QQ39_13070 [ptsI] activates QQ39_13065 [ptsH] by phosphorylation.
* QQ39_13065 [ptsH] activates the complex of QQ39_13075 [crr] + QQ39_11715 [ptsG], QQ39_07155 [nagE] and QQ39_13075 [crr] by phosphorylation.
* The complex of QQ39_13075 [crr] + QQ39_11715 [ptsG] is linked to D-Glucose 6-phosphate (relation type not given).
* QQ39_07155 [nagE] is linked to N-Acetyl-D-glucosamine 6-phosphate (relation type not given).
* QQ39_13075 [crr] is linked to Maltose 6'-phosphate/D-Glucose 6-phosphate (relation type not given).
* QQ39_13075 [crr] is linked to Arbutin 6-phosphate/Salicin 6-phosphate/6-Phospho-beta-D-glucosyl-(1,4)-D-glucose (relation type not given).
* QQ39_13075 [crr] is linked to N-Acetylmuramic acid 6-phosphate (relation type not given).
* QQ39_13075 [crr] is linked to alpha,alpha'-Trehalose 6-phosphate (relation type not given).
* D-Glucose is linked to the complex of QQ39_13075 [crr] + QQ39_11715 [ptsG] (relation type not given).
* fruK is linked to beta-D-Fructose 1,6-bisphosphate (relation type not given).
* N-Acetyl-D-glucosamine is linked to QQ39_07155 [nagE] (relation type not given).
* Maltose/D-Glucose is linked to QQ39_13075 [crr] (relation type not given).
* Arbutin/Salicin/Cellobiose is linked to QQ39_13075 [crr] (relation type not given).
* Nitrogen is linked to QQ39_15425 [ptsN] (relation type not given).
* alpha,alpha-Trehalose is linked to QQ39_13075 [crr] (relation type not given).
* N-Acetylmuramate is linked to QQ39_13075 [crr] (relation type not given).

[Genes]
* QQ39_13070: phosphoenolpyruvate-protein phosphotransferase [K08483; EC 2.7.3.9]
* QQ39_13065: PTS sugar transporter [K02784]
* QQ39_13075: PTS system glucose-specific transporter subunit IIA [K02777; EC 2.7.1.-]
* QQ39_11715: hypothetical protein [K02779; EC 2.7.1.199]
* QQ39_07155: PTS N-acetyl glucosamine transporter subunits IIABC [K02804; EC 2.7.1.193]
* fruK (QQ39_11805): 1-phosphofructokinase [K00882; EC 2.7.1.56]
* QQ39_15425: PTS system nitrogen regulatory protein IIA(Ntr) [K02806; EC 2.7.1.-]
